Pathway: Glycolysis / Gluconeogenesis - Rouxiella chamberiensis
KEGG pathway rcb00010
Organism: Rouxiella chamberiensis (Prokaryotes > Bacteria > Enterobacteria > Rouxiella)
The steps and any description are KEGG's general ones. This genome's genes are matched to them by orthology.
Class: Metabolism > Carbohydrate metabolism

[Glycolysis, core module involving three-carbon compounds (module M00002, complete in this genome)]
1) Glycerone phosphate <=> D-Glyceraldehyde 3-phosphate. D-Glyceraldehyde 3-phosphate <=> Glycerone phosphate (R01015, EC 5.3.1.1). Catalysed by triosephosphate isomerase (TIM): tpiA (O1V66_16705), O1V66_01095.
2) D-Glyceraldehyde 3-phosphate <=> 3-Phospho-D-glyceroyl phosphate. D-Glyceraldehyde 3-phosphate + Orthophosphate + NAD+ <=> 3-Phospho-D-glyceroyl phosphate + NADH + H+ (R01061, EC 1.2.1.12). Catalysed by glyceraldehyde 3-phosphate dehydrogenase (phosphorylating): gapA (O1V66_05565).
3) 3-Phospho-D-glyceroyl phosphate <=> 3-Phospho-D-glycerate. ATP + 3-Phospho-D-glycerate <=> ADP + 3-Phospho-D-glyceroyl phosphate (R01512, EC 2.7.2.3). Catalysed by phosphoglycerate kinase: pgk (O1V66_20755).
4) 3-Phospho-D-glycerate <=> 2-Phospho-D-glycerate. 2-Phospho-D-glycerate <=> 3-Phospho-D-glycerate (R01518, EC 5.4.2.11). Catalysed by 2,3-bisphosphoglycerate-dependent phosphoglycerate mutase: gpmA (O1V66_12010); 2,3-bisphosphoglycerate-dependent phosphoglycerate mutase: gpmB (O1V66_14720).
5) 2-Phospho-D-glycerate <=> Phosphoenolpyruvate. 2-Phospho-D-glycerate <=> Phosphoenolpyruvate + H2O (R00658, EC 4.2.1.11). Catalysed by enolase 1/2/3: eno (O1V66_14020).
6) Phosphoenolpyruvate => Pyruvate. ATP + Pyruvate <=> ADP + Phosphoenolpyruvate (R00200, EC 2.7.1.40). Catalysed by pyruvate kinase: pykF (O1V66_09695), pyk (O1V66_04590).

[Glycolysis (Embden-Meyerhof pathway), glucose => pyruvate (module M00001, partly present)]
1) alpha-D-Glucose => alpha-D-Glucose 6-phosphate. ATP + alpha-D-Glucose <=> ADP + alpha-D-Glucose 6-phosphate (R01786, EC 2.7.1.2). Catalysed by glucokinase: glk (O1V66_01375).
2) alpha-D-Glucose 6-phosphate <=> D-Fructose 6-phosphate (R13199, EC 5.3.1.9). Catalysed by glucose-6-phosphate isomerase: pgi (O1V66_15695).
3) D-Fructose 6-phosphate => D-Fructose 1,6-bisphosphate. ATP + D-Fructose 6-phosphate <=> ADP + D-Fructose 1,6-bisphosphate (R00756, EC 2.7.1.11). Catalysed by 6-phosphofructokinase 1: pfkA (O1V66_16715).
4) D-Fructose 1,6-bisphosphate <=> Glycerone phosphate + D-Glyceraldehyde 3-phosphate. Reaction R01068. No gene is listed for this step.
5) Glycerone phosphate <=> D-Glyceraldehyde 3-phosphate. Reaction R01015 (tpiA, O1V66_01095), as in step 1 of module M00002.
6) D-Glyceraldehyde 3-phosphate <=> 3-Phospho-D-glyceroyl phosphate. Reaction R01061 (gapA), as in step 2 of module M00002.
7) 3-Phospho-D-glyceroyl phosphate <=> 3-Phospho-D-glycerate. Reaction R01512 (pgk), as in step 3 of module M00002.
8) 3-Phospho-D-glycerate <=> 2-Phospho-D-glycerate. Reaction R01518 (gpmA, gpmB), as in step 4 of module M00002.
9) 2-Phospho-D-glycerate <=> Phosphoenolpyruvate. Reaction R00658 (eno), as in step 5 of module M00002.
10) Phosphoenolpyruvate => Pyruvate. Reaction R00200 (pykF, pyk), as in step 6 of module M00002.

[Gluconeogenesis, oxaloacetate => fructose-6P (module M00003, partly present)]
1) Oxaloacetate => Phosphoenolpyruvate. ATP + Oxaloacetate <=> ADP + Phosphoenolpyruvate + CO2 (R00341, EC 4.1.1.49). Catalysed by phosphoenolpyruvate carboxykinase (ATP): pckA (O1V66_18630).
2) Phosphoenolpyruvate <=> 2-Phospho-D-glycerate. Reaction R00658 (eno), as in step 5 of module M00002.
3) 2-Phospho-D-glycerate <=> 3-Phospho-D-glycerate. Reaction R01518 (gpmA, gpmB), as in step 4 of module M00002.
4) 3-Phospho-D-glycerate <=> 3-Phospho-D-glyceroyl phosphate. Reaction R01512 (pgk), as in step 3 of module M00002.
5) 3-Phospho-D-glyceroyl phosphate <=> D-Glyceraldehyde 3-phosphate. Reaction R01061 (gapA), as in step 2 of module M00002.
6) D-Glyceraldehyde 3-phosphate <=> Glycerone phosphate. Reaction R01015 (tpiA, O1V66_01095), as in step 1 of module M00002.
7) Glycerone phosphate + D-Glyceraldehyde 3-phosphate <=> D-Fructose 1,6-bisphosphate. Reaction R01068. No gene is listed for this step.
8) D-Fructose 1,6-bisphosphate => D-Fructose 6-phosphate. D-Fructose 1,6-bisphosphate + H2O <=> D-Fructose 6-phosphate + Orthophosphate (R00762, EC 3.1.3.11). Catalysed by fructose-1,6-bisphosphatase II: glpX (O1V66_16690); fructose-1,6-bisphosphatase I: fbp (O1V66_19505).

[Further reactions]
* [Dihydrolipoyllysine-residue acetyltransferase] S-acetyldihydrolipoyllysine <=> Acetyl-CoA + Enzyme N6-(dihydrolipoyl)lysine. Acetyl-CoA + Enzyme N6-(dihydrolipoyl)lysine <=> CoA + [Dihydrolipoyllysine-residue acetyltransferase] S-acetyldihydrolipoyllysine (R02569, EC 2.3.1.12). Catalysed by pyruvate dehydrogenase E2 component (dihydrolipoyllysine-residue acetyltransferase): aceF (O1V66_14255).
* Enzyme N6-(dihydrolipoyl)lysine <=> Enzyme N6-(lipoyl)lysine. Enzyme N6-(dihydrolipoyl)lysine + NAD+ <=> Enzyme N6-(lipoyl)lysine + NADH + H+ (R07618, EC 1.8.1.4). Catalysed by dihydrolipoyl dehydrogenase: lpdA (O1V66_14250).
* alpha-D-Glucose <=> beta-D-Glucose (R01602, EC 5.1.3.3). Catalysed by aldose 1-epimerase: galM (O1V66_11995).
* beta-D-Glucose => beta-D-Glucose 6-phosphate. ATP + beta-D-Glucose <=> ADP + beta-D-Glucose 6-phosphate (R01600, EC 2.7.1.2). Catalysed by glucokinase: glk.
* alpha-D-Glucose 6-phosphate <=> beta-D-Glucose 6-phosphate (R02739, EC 5.1.3.15, 5.3.1.9). Catalysed by glucose-6-phosphate 1-epimerase: O1V66_05560; glucose-6-phosphate isomerase: pgi.
* alpha-D-Glucose 6-phosphate <=> beta-D-Fructose 6-phosphate (R02740, EC 5.3.1.9). Catalysed by glucose-6-phosphate isomerase: pgi.
* Pyruvate <=> Phosphoenolpyruvate. ATP + Pyruvate + H2O <=> AMP + Phosphoenolpyruvate + Orthophosphate (R00199, EC 2.7.9.2). Catalysed by pyruvate, water dikinase: ppsA (O1V66_09780).
* Acetate => Acetyl-CoA. ATP + Acetate + CoA <=> AMP + Diphosphate + Acetyl-CoA (R00235, EC 6.2.1.1). Catalysed by acetyl-CoA synthetase: acs (O1V66_19155).
* Acetaldehyde <=> Acetate. Acetaldehyde + NAD+ + H2O <=> Acetate + NADH + H+ (R00710, EC 1.2.1.3). Catalysed by aldehyde dehydrogenase (NAD+): O1V66_06320.
* Acetaldehyde <=> Acetate. Acetaldehyde + NADP+ + H2O <=> Acetate + NADPH + H+ (R00711, EC 1.2.1.-). Catalysed by aldehyde dehydrogenase: O1V66_06920.
* Ethanol <=> Acetaldehyde. Ethanol + NADP+ <=> Acetaldehyde + NADPH + H+ (R00746, EC 1.1.1.2). Catalysed by alcohol dehydrogenase (NADP+): O1V66_02420, O1V66_08820.
* D-Glucose 1-phosphate => alpha-D-Glucose. D-Glucose 1-phosphate + H2O <=> alpha-D-Glucose + Orthophosphate (R00947, EC 3.1.3.10). Catalysed by glucose-1-phosphatase: O1V66_13285; glucose-1-phosphatase: yihX (O1V66_17005).
* D-Glucose => alpha-D-Glucose 6-phosphate. Protein N(pi)-phospho-L-histidine + D-Glucose <=> Protein histidine + alpha-D-Glucose 6-phosphate (R02738, EC 2.7.1.199). Catalysed by sugar PTS system EIIA component: crr (O1V66_01185); glucose PTS system EIICB or EIICBA component: ptsG (O1V66_10460); maltose/glucose PTS system EIICB component: O1V66_21270.
* Salicin => Salicin 6-phosphate. Protein N(pi)-phospho-L-histidine + Salicin <=> Protein histidine + Salicin 6-phosphate (R04394, EC 2.7.1.-). Catalysed by sugar PTS system EIIA component: crr.
* Salicin 6-phosphate => beta-D-Glucose 6-phosphate. Salicin 6-phosphate + H2O <=> Salicyl alcohol + beta-D-Glucose 6-phosphate (R05134, EC 3.2.1.86). Catalysed by 6-phospho-beta-glucosidase: ascB (O1V66_00485), O1V66_07320, O1V66_07325.
* Arbutin => Arbutin 6-phosphate. Protein N(pi)-phospho-L-histidine + Arbutin <=> Protein histidine + Arbutin 6-phosphate (R05132, EC 2.7.1.-). Catalysed by sugar PTS system EIIA component: crr.
* Arbutin 6-phosphate => beta-D-Glucose 6-phosphate. Arbutin 6-phosphate + H2O <=> Hydroquinone + beta-D-Glucose 6-phosphate (R05133, EC 3.2.1.86). Catalysed by 6-phospho-beta-glucosidase: ascB, O1V66_07320, O1V66_07325.
* Ethanol => Acetaldehyde. Ethanol + Ubiquinone <=> Acetaldehyde + Ubiquinol (R09479, EC 1.1.5.5). Catalysed by alcohol dehydrogenase (quinone), cytochrome c subunit: O1V66_21045.

[Modules complete in this genome]
* Glycolysis, core module involving three-carbon compounds (M00002)
